A KEGG organism pathway
Organism: Halosimplex litoreum (Prokaryotes > Archaea > Methanobacteriota > Halosimplex)
Derived from the reference map by orthology, which does not show that the pathway is active here.

## Genes
* secY (I7X12_01025): preprotein translocase subunit SecY [K03076]
* I7X12_07705: preprotein translocase subunit SecD [K03072]
* I7X12_07710: protein translocase subunit SecF [K03074]
* ffh (I7X12_11095): signal recognition particle protein [K03106; EC 3.6.5.4]
* ftsY (I7X12_07450): signal recognition particle-docking protein FtsY [K03110]
* I7X12_11705: protein translocase SEC61 complex subunit gamma [K07342]
* I7X12_11810: signal recognition particle subunit SRP19/SEC65 family protein [K03105]
* I7X12_06765: TRC40/GET3/ArsA family transport-energizing ATPase [K01551; EC 7.3.2.7, 7.3.-.-]
* I7X12_10755: ArsA family ATPase [K01551; EC 7.3.2.7, 7.3.-.-]
* I7X12_12975: TRC40/GET3/ArsA family transport-energizing ATPase [K01551; EC 7.3.2.7, 7.3.-.-]
* I7X12_19900: twin-arginine translocase TatA/TatE family subunit [K03116]
* I7X12_09070: twin-arginine translocase subunit TatC [K03118]
* I7X12_09075: preprotein translocase subunit TatC [K03118]
* I7X12_09855: S26 family signal peptidase [K13280; EC 3.4.21.89]
* I7X12_17250: signal peptidase I [K13280; EC 3.4.21.89]

This pathway is Protein export - Halosimplex litoreum.
KEGG pathway hlt03060
Class: Genetic Information Processing > Folding, sorting and degradation

The protein export is the active transport of proteins from the cytoplasm to the exterior of the cell, or to the periplasmic compartment in Gram-negative bacteria. The sec dependent pathway is the general protein export system that transports newly synthesized proteins into or across the cell membrane. The translocation channel is formed from a conserved trimeric membrane protein complex, called the Sec61/SecY complex. The twin-arginine translocation (Tat) pathway is another protein transport system that transports folded proteins in bacteria, archaea, and chloroplasts. Many Tat systems comprise three functionally different membrane proteins, TatA, TatB, and TatC, but TatA and TatE seem to have overlapping functions, with TatA having by far the more important role.
